Urate degradation in Tursiops truncatus

Class: Purine metabolism. Proteins placed by automatic annotation (unreviewed entries).

Sub-pathway: (S)-allantoin from urate
Step 3 of 3: 2-oxo-4-hydroxy-4-carboxy-5-ureidoimidazoline decarboxylase (EC 4.1.1.97). Genes: URAD (A0A2U4BGN1)
  5-hydroxy-2-oxo-4-ureido-2,5-dihydro-1H-imidazole-5-carboxylate + H(+) = (S)-allantoin + CO2 [RHEA:26301]
